Protein modification > phosphorylation > CAMK protein kinase superfamily
Arabidopsis thaliana, MapMan bin assignment (MapMan store resource 532)

Identifier: 18.4.5
Parent bin: Protein modification > phosphorylation
Child terms with annotated genes: Protein modification > phosphorylation > CAMK protein kinase superfamily > SNF1-related SnRK1 kinase complex (9); Protein modification > phosphorylation > CAMK protein kinase superfamily > SNF1-related protein kinase (SnRK2) (10); Protein modification > phosphorylation > CAMK protein kinase superfamily > SNF1-related protein kinase (SnRK3) (27); Protein modification > phosphorylation > CAMK protein kinase superfamily > protein kinase (CDPK) (34); Protein modification > phosphorylation > CAMK protein kinase superfamily > protein kinase (CRK) (7); Protein modification > phosphorylation > CAMK protein kinase superfamily > protein kinase (PEPRK) (2); Protein modification > phosphorylation > CAMK protein kinase superfamily > PEP carboxylase kinase (PPCK) (2); Protein modification > phosphorylation > CAMK protein kinase superfamily > protein kinase (GRIK) (2)

Protein modification > phosphorylation > CAMK protein kinase superfamily > SNF1-related SnRK1 kinase complex (9):
AT1G69800 KIN10 AT4G16360 KIN11 KING1 AKINBETA1 SnRK1.3 AT2G28060 SNF4

Protein modification > phosphorylation > CAMK protein kinase superfamily > SNF1-related protein kinase (SnRK2) (10):
SNRK2.7, SNRK2.10, SNRK2.3, SNRK2.9, SNRK2.2, OST1, SNRK2.5, SNRK2.1, SNRK2-8, SNRK2.4

Protein modification > phosphorylation > CAMK protein kinase superfamily > SNF1-related protein kinase (SnRK3) (27):
AT5G21222 CIPK1 CIPK12 CIPK13 CIPK15 CIPK16 CIPK17 CIPK18 CIPK19 CIPK2 CIPK20 CIPK21 CIPK22 CIPK23 CIPK25 CIPK26 CIPK3 CIPK4 CIPK5 CIPK7 CIPK8 CIPK9 SIP1 SIP3 SIP4
SOS2 SR1

Protein modification > phosphorylation > CAMK protein kinase superfamily > protein kinase (CDPK) (34):
- CPK6 (Calcium-dependent protein kinase family protein)
- CPK18 (calcium-dependent protein kinase 18)
- CPK16 (calcium-dependent protein kinase 16)
- CDPK1 (calcium-dependent protein kinase 1)
- CPK14 (calcium-dependent protein kinase 14)
- CPK22 (calcium-dependent kinase-like protein)
- CPK7 (calmodulin-domain protein kinase 7)
- CPK27 (calcium-dependent protein kinase 27)
- CPK17 (calcium-dependent protein kinase 17)
- CDPK9 (calmodulin-like domain protein kinase 9)
- CPK28 (calcium-dependent protein kinase 28)
- CDPK19 (calcium-dependent protein kinase 19)
- CDPK6 (calcium-dependent protein kinase 6)
- CPK1 (calcium dependent protein kinase 1)
- CPK19 (calcium-dependent protein kinase 19)
- CPK23 (calcium-dependent protein kinase 23)
- CPK34 (calcium-dependent protein kinase 34)
- CPK2 (calmodulin-domain protein kinase cdpk isoform 2)
- CPK13 (calcium-dependent protein kinase 13)
- CPK20 (calcium-dependent protein kinase 20)
- CPK5 (calmodulin-domain protein kinase 5)
- CPK26 (calcium-dependent protein kinase 26)
- CPK21 (calcium-dependent protein kinase 21)
- CPK4 (calcium-dependent protein kinase 4)
- CPK31 (calcium-dependent protein kinase 31)
- CPK29 (calcium-dependent protein kinase 29)
- CPK32 (calcium-dependent protein kinase 32)
- CPK25 (calcium-dependent protein kinase 25)
- CPK33 (calcium-dependent protein kinase 33)
- CDPK2 (calcium-dependent protein kinase 2)
- CPK9 (calmodulin-domain protein kinase 9)
- CPK15 (calcium-dependent protein kinase 15)
- CPK24 (calcium-dependent protein kinase 24)
- CPK30 (calcium-dependent protein kinase 30)

Protein modification > phosphorylation > CAMK protein kinase superfamily > protein kinase (CRK) (7):
AT1G49580 AT3G19100 AT3G49370 AT3G56760 AT5G24430 CRK1 CRK3

Protein modification > phosphorylation > CAMK protein kinase superfamily > protein kinase (PEPRK) (2):
- PEPKR1 (phosphoenolpyruvate carboxylase-related kinase 1)
- PEPKR2 (phosphoenolpyruvate carboxylase-related kinase 2)

Protein modification > phosphorylation > CAMK protein kinase superfamily > PEP carboxylase kinase (PPCK) (2):
PPCK1, PPCK2

Protein modification > phosphorylation > CAMK protein kinase superfamily > protein kinase (GRIK) (2):
- GRIK1 (geminivirus rep interacting kinase 1)
- GRIK2 (geminivirus rep interacting kinase 2)
